FAD biosynthesis in Pigmentiphaga litoralis

Class: Cofactor biosynthesis. Proteins placed by automatic annotation (unreviewed entries).

Sub-pathway: FAD from FMN
Step 1 of 1: FAD synthase (EC 2.7.7.2); riboflavin kinase (EC 2.7.1.26). Genes: FHW18_005115 (A0A7Y9IZ32)
  FMN + ATP + H(+) = FAD + diphosphate [RHEA:17237]
  riboflavin + ATP = FMN + ADP + H(+) [RHEA:14357]
